MapMan bin: Coenzyme metabolism > chlorophyll metabolism > chlorophyll catabolism > PAO-phyllobilin pathway > pheophytin pheophorbide hydrolase (PPH)
Species: Fragaria vesca
Database: MapMan bin assignment (PLAZA 5.0)
Identifier: 7.13.2.5.2
Parent bin: Coenzyme metabolism > chlorophyll metabolism > chlorophyll catabolism > PAO-phyllobilin pathway

Genes assigned to this bin (1):
- FvH4_7g01940
